Tetrahydrofolate biosynthesis I

Organism: Triticum turgidum
Source: Plant Reactome R-TTU-1119265; GO: tetrahydrofolate biosynthetic process (GO:0046654)

Inferred computationally, by protein orthology, from the curated rice pathway; names of forms and residue numbers follow that pathway's proteins.

Parent pathway: Cofactor biosyntheses

Steps, following the curated links (steps without a link are placed after those that make their inputs):

(1) dihydroneopterin aldolase
dihydroneopterin → glycolaldehyde + 6-hydroxymethyl-dihydropterin
Location: cytosol
Catalysed by: Homologues of dihydroneopterin aldolase (LOC_OS08G44210.1), dihydroneopterin aldolase activity (EC 4.1.2.25)
Where:
  dihydroneopterin = 7,8-dihydroneopterin
  Homologues of dihydroneopterin aldolase (LOC_OS08G44210.1) = any of TRITD7Bv1G086990, TRITD7Av1G116340, TRITD1Av1G010530, TRITD1Bv1G014160
Next: step 2

(2) 2-amino-4-hydroxy-6-hydroxymethyldihydropteridine pyrophosphokinase
6-hydroxymethyl-dihydropterin + ATP → 2-amino-4-hydroxy-6-hydroxymethyl-7,8-dihydropteridine diphosphate + AMP
Location: cytosol
Catalysed by: Homologues of folic acid synthesis protein (LOC_OS07G42632.1), 2-amino-4-hydroxy-6-hydroxymethyldihydropteridine diphosphokinase activity (EC 2.7.6.3)
Where:
  2-amino-4-hydroxy-6-hydroxymethyl-7,8-dihydropteridine diphosphate = (2-amino-4-hydroxy-7,8-dihydropteridin-6-yl)methyl trihydrogen diphosphate
  Homologues of folic acid synthesis protein (LOC_OS07G42632.1) = any of TRITD2Bv1G064710, TRITD2Av1G053030
Next: step 3

(3) Dihydropteroate synthase
ABENZ + 2-amino-4-hydroxy-6-hydroxymethyl-7,8-dihydropteridine diphosphate → 7,8-dihydropteroate + PPi
Location: cytosol
Catalysed by: dihydropteroate synthase, dihydropteroate synthase activity (EC 2.5.1.15)
Where:
  ABENZ = 4-aminobenzoic acid
  7,8-dihydropteroate = 7,8-dihydropteroic acid
  dihydropteroate synthase = any of Homologues of folic acid synthesis protein (LOC_OS07G42632.1), Homologues of vacuolar protein-sorting protein bro1 (LOC_OS10G35250.1)
  Homologues of vacuolar protein-sorting protein bro1 (LOC_OS10G35250.1) = any of TRITD1Av1G105880, TRITD1Bv1G106310

(4) dihydrofolate reductase
DHF + NADPH + H+ → NADP+ + THF
Location: cytosol
Catalysed by: Homologues of bifunctional dihydrofolate reductase-thymidylate synthase (LOC_OS12G26060.1), dihydrofolate reductase activity (EC 1.5.1.3)
Where:
  DHF = dihydrofolate(2-)
  THF = (6S)-5,6,7,8-tetrahydrofolate(2-)
  Homologues of bifunctional dihydrofolate reductase-thymidylate synthase (LOC_OS12G26060.1) = any of TRITD2Bv1G241320, TRITD2Av1G277340
Leads on, in another pathway, to: folylpolyglutamate synthetase (in Folate polyglutamylation I); tetrahydrofolate synthase (in Tetrahydrofolate biosynthesis II)

(5) phosphoribosylglycinamide formyltransferase
10-formyl-THF + PRGA → N-Formyl-GAR + THF
Location: cytosol
Catalysed by: Homologues of formyl transferase (LOC_OS05G18790.1), phosphoribosylglycinamide formyltransferase activity (EC 2.1.2.2)
Where:
  10-formyl-THF = 10-formyltetrahydrofolate(2-)
  PRGA = N(1)-(5-phospho-beta-D-ribosyl)glycinamide(1-)
  N-Formyl-GAR = N(2)-formyl-N(1)-(5-phospho-beta-D-ribosyl)glycinamide(2-)
  Homologues of formyl transferase (LOC_OS05G18790.1) = any of TRITD1Av1G221390, TRITD7Av1G089610, TRITD1Bv1G219030, TRITD7Bv1G070860

Participating genes (14): TRITD1Av1G010530, TRITD1Av1G105880, TRITD1Av1G221390, TRITD1Bv1G014160, TRITD1Bv1G106310, TRITD1Bv1G219030, TRITD2Av1G053030, TRITD2Av1G277340, TRITD2Bv1G064710, TRITD2Bv1G241320, TRITD7Av1G089610, TRITD7Av1G116340, TRITD7Bv1G070860, TRITD7Bv1G086990